Type II secretion/Type IV pili in Candidatus Protochlamydia amoebophila UWE25

Genome GCF_000011565.2 (Chlamydiota); 6 of 27 orthologous groups present.

- GspD, Type II/type III secretion systems/type IV pilus secretin GspD/PulD/PilQ/YscC/InvG/EscC/HrcC,GspD/ SctC family (COG1450): PC_RS07085 (WP_052278676.1, 983 aa), PC_RS09115 (WP_052278695.1, 850 aa)
- GspE, Type II secretion system/type IV pilus assembly ATPase GspE/PulE/PilB (COG2804): PC_RS09110 (WP_011176442.1, 543 aa)
- GspF, Type II secretion system/type IV pilus membrane platform protein GspF/PulF/PilC (COG1459): PC_RS09105 (WP_011176441.1, 395 aa)
- GspL, Type II secretion system/type IV pilus alignment protein GspL/PulL/PilM (COG4972): PC_RS09540 (WP_011176532.1, 525 aa)
- GspO, Type II secretion system/type IV prepilin peptidase GspO/PulO/PilD (COG2165): PC_RS09100 (WP_011176440.1, 134 aa)
- PilF, Type IV pilus assembly pilotin PilF, contains TPR repeats (COG3063): PC_RS00290 (WP_011174609.1, 1147 aa)
Not found in this genome: EpsS (COG6003), FimT (COG4970), GspC (COG3031), GspM (COG3166), GspN (COG6001), GspO (COG1989), GspS (COG6002), ComE (COG4796), PulJ (COG4795), PilO (COG3167), FimV (COG3170), PilA (COG4969), PilE (COG4968), PilJ (COG6004), PilT (COG2805), PilV (COG4967), PilW (COG4966), PilX (COG4726), PilY1 (COG3419), PilX2 (COG6006), PilY2 (COG6005)
